Organism: Colius striatus. Proteins placed by automatic annotation (unreviewed entries).

Member: adrenodoxin-NADP(+) reductase (EC 1.18.1.6). Genes: N325_05592 (A0A091K1Q3)
  2 reduced [adrenodoxin] + NADP(+) + H(+) = 2 oxidized [adrenodoxin] + NADPH [RHEA:42312]
Member: galactosylceramidase (EC 3.2.1.46); glucosylceramidase (EC 3.2.1.45). Genes: N325_08402 (A0A091KAI6)
  1-(beta-D-galactosyl)-N-dodecanoylsphing-4-enine + cholesterol = cholesteryl 3-beta-D-galactoside + N-dodecanoylsphing-4-enine [RHEA:70255]
  a beta-D-galactosyl-(1<->1')-N-acylsphing-4-enine + H2O = D-galactose + an N-acylsphing-4-enine [RHEA:14297]
  a beta-D-glucosyl-(1<->1')-N-acylsphing-4-enine + H2O = an N-acylsphing-4-enine + D-glucose [RHEA:13269]
  cholesteryl 3-beta-D-glucoside + H2O = cholesterol + D-glucose [RHEA:11956]
  a beta-D-galactosyl-(1<->1')-N-acylsphing-4-enine + cholesterol = cholesteryl 3-beta-D-galactoside + an N-acylsphing-4-enine [RHEA:70235]
  beta-D-glucosyl-N-(9Z-octadecenoyl)-sphing-4E-enine + cholesterol = N-(9Z-octadecenoyl)-sphing-4-enine + cholesteryl 3-beta-D-glucoside [RHEA:58324]
  a beta-D-glucosyl-(1<->1')-N-acylsphing-4-enine + cholesterol = cholesteryl 3-beta-D-glucoside + an N-acylsphing-4-enine [RHEA:58264]
  a beta-D-xylosyl-(1<->1')-N-acylsphing-4-enine + cholesterol = cholesteryl 3-beta-D-xyloside + an N-acylsphing-4-enine [RHEA:70239]
  beta-D-glucosyl-N-octanoylsphing-4E-enine + cholesterol = N-octanoylsphing-4-enine + cholesteryl 3-beta-D-glucoside [RHEA:70303]
  beta-D-glucosyl-(1<->1')-N-(15Z-tetracosenoyl)-sphing-4-enine + cholesterol = N-(15Z-tetracosenoyl)-sphing-4-enine + cholesteryl 3-beta-D-glucoside [RHEA:70315]
  beta-D-xylosyl-(1<->1')-N-(9Z-octadecenoyl)-sphing-4-enine + cholesterol = cholesteryl 3-beta-D-xyloside + N-(9Z-octadecenoyl)-sphing-4-enine [RHEA:70251]
  beta-D-glucosyl-N-dodecanoylsphing-4-enine + cholesterol = N-dodecanoylsphing-4-enine + cholesteryl 3-beta-D-glucoside [RHEA:70307]
  beta-D-glucosyl-(1<->1)-N-octadecanoylsphing-4-enine + cholesterol = cholesteryl 3-beta-D-glucoside + N-octadecanoylsphing-4-enine [RHEA:70311]
Other members. Genes: N325_04137 (A0A091JTG0)

Pathway: cholesterol metabolism (steroid metabolism) in Colius striatus.
